Cellulose degradation in Taphrina deformans PYCC 5710

Class: Glycan metabolism. Proteins placed by automatic annotation (unreviewed entries).

Other members. Genes: TAPDE_003172 (R4XB27), TAPDE_005083 (S0BE57)
